Pentose phosphate pathway in Alcanivorax dieselolei B5
Subsystem of EMBL GEMs Alcanivorax dieselolei B5, a genome-scale metabolic model of Alcanivorax dieselolei B5. It holds 6 reactions and 5 genes.
The model file names no subsystems; reactions are grouped by the subsystem or pathway that their identifiers have in BiGG, VMH, KEGG or MetaCyc, so a group may be only a fragment of its pathway.

1. Glucose 6 phosphate isomerase (G6PI), EC 5.3.1.9
   D-Glucose 6-phosphate <=> Beta D glucose 6 phosphate  (cytosol)
   Genes: WP_014994098.1

2. Ribose-5-phosphate isomerase (RPI), EC 5.3.1.6
   Alpha-D-Ribose 5-phosphate <=> D-Ribulose 5-phosphate  (cytosol)
   Genes: WP_014992640.1

3. Ribulose 5-phosphate 3-epimerase (RPE), EC 5.1.3.1
   D-Ribulose 5-phosphate <=> D-Xylulose 5-phosphate  (cytosol)
   Genes: WP_014993349.1

4. Transketolase (TKT1), EC 2.2.1.1
   Alpha-D-Ribose 5-phosphate + D-Xylulose 5-phosphate <=> Glyceraldehyde 3-phosphate + Sedoheptulose 7-phosphate  (cytosol)
   Genes: WP_014992631.1

5. Transaldolase (TALA), EC 2.2.1.2
   Glyceraldehyde 3-phosphate + Sedoheptulose 7-phosphate <=> D-Erythrose 4-phosphate + D-Fructose 6-phosphate  (cytosol)
   Genes: WP_014994805.1

6. Transketolase (TKT2), EC 2.2.1.1
   D-Erythrose 4-phosphate + D-Xylulose 5-phosphate <=> D-Fructose 6-phosphate + Glyceraldehyde 3-phosphate  (cytosol)
   Genes: WP_014992631.1